Tetrahydrofolate biosynthesis in Taibaiella chishuiensis

Class: Cofactor biosynthesis. Proteins placed by automatic annotation (unreviewed entries).

Sub-pathway: 5,6,7,8-tetrahydrofolate from 7,8-dihydrofolate
Step 1 of 1: dihydrofolate reductase (EC 1.5.1.3). Genes: B0I18_11358 (A0A2P8CVS6)
  (6S)-5,6,7,8-tetrahydrofolate + NADP(+) = 7,8-dihydrofolate + NADPH + H(+) [RHEA:15009]

Not placed at a step:
Other members. Genes: B0I18_101818 (A0A2P8DBQ5)
